Organism: Scedosporium apiospermum. Proteins placed by automatic annotation (unreviewed entries).

Sub-pathway: S-methyl-5-thio-alpha-D-ribose 1-phosphate from S-methyl-5'-thioadenosine (phosphorylase route)
Step 1 of 1: S-methyl-5'-thioadenosine phosphorylase (EC 2.4.2.28). Genes: SAPIO_CDS9343 (A0A084FWL5)
  S-methyl-5'-thioadenosine + phosphate = 5-(methylsulfanyl)-alpha-D-ribose 1-phosphate + adenine [RHEA:11852]

Sub-pathway: L-methionine from S-methyl-5-thio-alpha-D-ribose 1-phosphate
Step 1 of 6: S-methyl-5-thioribose-1-phosphate isomerase (EC 5.3.1.23). Genes: MRI1 (SAPIO_CDS0656, A0A084GG88)
  5-(methylsulfanyl)-alpha-D-ribose 1-phosphate = 5-(methylsulfanyl)-D-ribulose 1-phosphate [RHEA:19989]
Step 2 of 6: methylthioribulose 1-phosphate dehydratase (EC 4.2.1.109). Genes: MDE1 (SAPIO_CDS3179, A0A084GA75)
  5-(methylsulfanyl)-D-ribulose 1-phosphate = 5-methylsulfanyl-2,3-dioxopentyl phosphate + H2O [RHEA:15549]
Step 5 of 6: acireductone dioxygenase (Fe(2+)-requiring) (EC 1.13.11.54); acireductone dioxygenase (Ni(2+)-requiring) (EC 1.13.11.53). Genes: ADI1 (SAPIO_CDS3019, A0A084GC22)
  1,2-dihydroxy-5-(methylsulfanyl)pent-1-en-3-one + O2 = 4-methylsulfanyl-2-oxobutanoate + formate + 2 H(+) [RHEA:24504]
  1,2-dihydroxy-5-(methylsulfanyl)pent-1-en-3-one + O2 = 3-(methylsulfanyl)propanoate + CO + formate + 2 H(+) [RHEA:14161]

Pathway: L-methionine biosynthesis via salvage pathway (amino-acid biosynthesis) in Scedosporium apiospermum.
